Organism: Chania multitudinisentens RB-25. Proteins placed by automatic annotation (unreviewed entries).

Sub-pathway: phosphatidylethanolamine from CDP-diacylglycerol
Step 2 of 2: phosphatidylserine decarboxylase (EC 4.1.1.65). Genes: psd (Z042_14505, W0LFG9)
  a 1,2-diacyl-sn-glycero-3-phospho-L-serine + H(+) = a 1,2-diacyl-sn-glycero-3-phosphoethanolamine + CO2 [RHEA:20828]

Pathway: phosphatidylethanolamine biosynthesis (phospholipid metabolism) in Chania multitudinisentens RB-25.
